One subsystem of EMBL GEMs Segniliparus rugosus ATCC BAA 974, a genome-scale metabolic model of Segniliparus rugosus ATCC BAA 974: 4 reactions and 4 genes.
The model file names no subsystems; reactions are grouped by the subsystem or pathway that their identifiers have in BiGG, VMH, KEGG or MetaCyc, so a group may be only a fragment of its pathway.

- Glycolate + O2 => Glyoxylate + Hydrogen peroxide in the cytosol. Glycolate oxidase (EC 1.1.3.15), encoded by WP_007467319.1 or WP_040584829.1.
- Glyoxylate + H2O + NAD+ => 2 H+ + NADH + Oxalate in the cytosol. Glyoxylate oxidase, encoded by WP_007470555.1.
- Glyoxylate + L-Serine <=> Glycine + Hydroxypyruvate in the cytosol. Serine-glyoxilate aminotransferase (EC 2.6.1.45), no gene assigned.
- Glycine + H2O + O2 => Glyoxylate + Hydrogen peroxide + Ammonium in the cytosol. Glycine oxidase (EC 1.4.3.19, 1.4.3.3), encoded by WP_021030064.1.

Genes: WP_007470555.1, WP_007467319.1, WP_040584829.1, WP_021030064.1

Subsystem: Glyoxylate and dicarboxylate metabolism